Ubiquinone and other terpenoid-quinone biosynthesis in unclassified Oscillibacter (metagenomic species pangenome msp_0965)
Subsystem of Gut microbiome atlas model msp_0965, a genome-scale metabolic model of unclassified Oscillibacter (metagenomic species pangenome msp_0965). It holds 11 reactions.
The model file names no subsystems; reactions are grouped by the subsystem or pathway that their identifiers have in BiGG, VMH, KEGG or MetaCyc, so a group may be only a fragment of its pathway.

1. L-Tyrosine:2-oxoglutarate aminotransferase (rxn00527), EC 2.6.1.1, 2.6.1.1, 2.6.1.9, 2.6.1.5, 2.6.1.57, 2.6.1.9
   2-Oxoglutarate + L-Tyrosine ⇌ L-Glutamate + p-hydroxyphenylpyruvate  (cytosol)

2. Octaprenyl-hydroxybenzoate decarboxylase (rxn03393), EC 4.1.1.-
   H+ + 3-Octaprenyl-4-hydroxybenzoate → CO2 + 2-Octaprenylphenol  (cytosol)

3. 2-octaprenyl-6-hydroxyphenol methylase (rxn03395), EC 2.1.1.64
   S-Adenosyl-L-methionine + 2-Octaprenyl-6-hydroxyphenol → S-Adenosyl-homocysteine + H+ + 2-Octaprenyl-6-methoxyphenol  (cytosol)

4. 3-demethylubiquinone-9 3-o-methyltransferase (rxn11946), EC 2.1.1.64
   S-Adenosyl-L-methionine + 2-Octaprenyl-3-methyl-5-hydroxy-6-methoxy-1,4-benzoquinone ⇌ S-Adenosyl-homocysteine + Ubiquinone-8  (cytosol)

5. S-adenosyl-L-methionine:3-polyprenylcatechol 1-O-methyltransferase (rxn14029), EC 2.1.1.-
   S-Adenosyl-L-methionine + 3-Polyprenylcatechol ⇌ S-Adenosyl-homocysteine + 2-Polyprenyl-6-methoxyphenol  (cytosol)

6. rxn03397, EC 2.1.1.-
   S-Adenosyl-L-methionine + 2-Octaprenyl-6-methoxy-1,4-benzoquinone → S-Adenosyl-homocysteine + H+ + 2-Octaprenyl-3-methyl-6-methoxy-1,4-benzoquinone  (cytosol)

7. rxn04674, EC 2.1.1.-
   S-Adenosyl-L-methionine + Demethylphylloquinone → S-Adenosyl-homocysteine + H+ + Vitamin K1  (cytosol)

8. S-adenosyl-L-methionine:gamma-tocopherol 5-O-methyltransferase (rxn05004), EC 2.1.1.95
   S-Adenosyl-L-methionine + gamma-Tocopherol → S-Adenosyl-homocysteine + H+ + Vitamin E  (cytosol)

9. s-adenosylmethione:2-demethylmenaquinol methyltransferase (rxn06831), EC 2.1.1.-
   S-Adenosyl-L-methionine + H+ + 2dmmq7 → S-Adenosyl-homocysteine + mql7  (cytosol)

10. rxn07335, EC 2.1.1.95
   S-Adenosyl-L-methionine + delta-Tocopherol → S-Adenosyl-homocysteine + H+ + beta-Tocopherol  (cytosol)

11. rxn11642, EC 4.1.1.-
   CO2 + 2-Polyprenylphenol ⇌ H+ + 4-Hydroxy-3-polyprenylbenzoate  (cytosol)